Pyrimidine biosynthesis in Egibacter rhizosphaerae EGI 80759

Genome GCF_004322855.1 (Actinomycetota); 9 of 10 orthologous groups present.

- PyrB, Asparta (COG0540; Hte carbamoyltransferase, catalytic subunit): ER308_RS19480 (WP_240731864.1, 311 aa)
- AllB, Dihydroorotase (COG0044; EC 3.5.2.3): ER308_RS09415 (WP_131154743.1, 499 aa), ER308_RS19485 (WP_205745747.1, 458 aa), ER308_RS22300 (WP_240731987.1, 192 aa), ER308_RS22305 (WP_240731989.1, 280 aa)
- PyrD, Dihydroorotate dehydrogenase (COG0167; EC 1.3.5.2): ER308_RS19505 (WP_205745748.1, 331 aa)
- PyrE, Orotate phosphoribosyltransferase (COG0461; EC 2.4.2.10): ER308_RS19515 (WP_205745749.1, 243 aa)
- PyrF, Orotidine-5'-phosphate decarboxylase (COG0284; EC 4.1.1.23): ER308_RS21865 (WP_165492263.1, 298 aa)
- Adk, Adenylate kinase (COG0563; EC 2.7.4.3): ER308_RS13460 (WP_131155466.1, 191 aa)
- PyrH, Uridylate kinase (COG0528; EC 2.7.4.22): ER308_RS04965 (WP_131153954.1, 251 aa)
- Ndk, Nucleoside diphosphate kinase (COG0105; EC 2.7.4.6): ER308_RS03220 (WP_131153663.1, 135 aa)
- PyrG, CTP synthase (UTP-ammonia lyase) (COG0504; EC 6.3.4.2): ER308_RS19785 (WP_131156579.1, 602 aa)
Not found in this genome: PyrC (COG0418)
